Insulin resistance - Pteropus alecto (black flying fox)
KEGG pathway pale04931
Organism: Pteropus alecto (black flying fox) (Eukaryotes > Animals > Mammals > Chiroptera)
The steps and any description are KEGG's general ones. This genome's genes are matched to them by orthology.
Class: Human Diseases > Endocrine and metabolic disease

Insulin resistance is a condition where cells become resistant to the effects of insulin. It is often found in people with health disorders, including obesity, type 2 diabetes mellitus, non-alcoholic fatty liver disease, and cardiovascular diseases. In this diagram multiple mechanisms underlying insulin resistance are shown: (a) increased phosphorylation of IRS (insulin receptor substrate) protein through serine/threonine kinases, such as JNK1 and IKKB, and protein kinase C, (b) increased IRS-1 proteasome degradation via mTOR signaling pathway, (c) decreased activation of signaling molecules including PI3K and AKT, (d) increase in activity of phosphatases including PTPs, PTEN, and PP2A. Regulatory actions such as oxidative stress, mitochondrial dysfunction, accumulation of intracellular lipid derivatives (diacylglycrol and ceramides), and inflammation (via IL-6 and TNFA) contribute to these mechanisms. Consequently, insulin resistance causes reduced GLUT4 translocation, resulting in glucose takeup and glycogen synthesis in skeletal muscle as well as increased hepatic gluconeogenesis and decreased glycogen synthesis in liver. At the bottom of the diagram, interplay between O-GlcNAcylation and serine/threonine phosphorylation is shown. Studies suggested that elevated O-GlcNAc level was correlated to high glucose-induced insulin resistance. Donor UDP-GlcNAc is induced through hexosamine biosynthesis pathway and added to proteins by O-GlcNAc transferase. Elevation of O-GlcNAc modification alters phosphorylation and function of key insulin signaling proteins including IRS-1, PI3K, PDK1, Akt and other transcription factor and cofactors, resulting in the attenuation of insulin signaling cascade.

Interactions and regulation (reference wiring, genes placed by orthology)
* PTPN1 group (PTPN1, PTPN11, PTPRF, 102887205 [PTPN11]) inhibits INSR.
* PTPN1 group inhibits IRS1 by dephosphorylation.
* INSR activates IRS1 by phosphorylation.
* IRS1 activates PIK3CA group (PIK3CA, PIK3CB, PIK3CD, PIK3R1, PIK3R2, 102891637 [PIK3R1_2_3]).
* PIK3CA group activates PRKCZ.
* 102881117 [INS] indirectly activates RPS6KA3 group (RPS6KA3, RPS6KA2, RPS6KA6, RPS6KA1).
* 102881117 [INS] activates INSR.
* RPS6KA3 group activates PPP1CA group (PPP1CA, PPP1CB, PPP1CC, PPP1R3C, PPP1R3D, PPP1R3A, PPP1R3B, PPP1R3E) by phosphorylation.
* PPP1CA group activates GYS2/GYS1 by dephosphorylation.
* GYS2/GYS1 activates Starch.
* PRKCB inhibits INSR by phosphorylation.
* MTOR activates RPS6KB2/RPS6KB1 by phosphorylation.
* RPS6KB2/RPS6KB1 inhibits IRS1 by phosphorylation.
* GSK3B inhibits GYS2/GYS1 by phosphorylation.
* TRIB3 inhibits AKT1/AKT3/AKT2.
* PRKAA2 group (PRKAA2, PRKAA1, PRKAB1, PRKAB2, PRKAG2, PRKAG3, PRKAG1) inhibits ACACB by phosphorylation.
* Malonyl-CoA inhibits CPT1B.
* N-Acylsphingosine activates PRKCQ/PRKCB/PRKCD and PTPA.
* PRKCQ/PRKCB/PRKCD inhibits IRS1 by phosphorylation.
* PTPA inhibits AKT1/AKT3/AKT2 by dephosphorylation.
* 102881117 [INS] indirectly activates NR1H3/NR1H2 and SREBF1.
* INSR activates IRS2 by phosphorylation.
* IRS1 activates PIK3CA group.
* IRS2 activates PIK3CA group.
* NR1H3/NR1H2 indirectly activates SREBF1.
* SREBF1 induces expression of ACACB.
* PPP1CA group indirectly inhibits PYGL/PYGM/PYGB by dephosphorylation.
* PYGL/PYGM/PYGB indirectly activates D-Glucose.
* D-Fructose acts indirectly on PPARGC1B.
* D-Fructose indirectly activates MLXIP/MLXIPL/MLX.
* PPARGC1B activates SREBF1 and MLXIP/MLXIPL/MLX.
* MLXIP/MLXIPL/MLX induces expression of ACACB.
* D-Glucose acts indirectly on PTPA.
* PTPA activates MLXIP/MLXIPL/MLX by dephosphorylation.
* PPARGC1A activates PPARA.
* PPARA activates TRIB3.
* FOXO1 induces expression of PCK1/PCK2 and G6PC3/G6PC2/G6PC1.
* G6PC3/G6PC2/G6PC1 indirectly activates D-Glucose.
* PCK1/PCK2 indirectly activates D-Glucose.
* Malonyl-CoA inhibits CPT1A.
* Diacylglycerol activates PRKCE and IKBKB.
* PRKCE activates MAPK10/MAPK9/MAPK8.
* PRKCE inhibits INSR by phosphorylation.
* MAPK10/MAPK9/MAPK8 inhibits IRS2 by phosphorylation.
* INSR activates OGT by phosphorylation.
* IRS1 activates PIK3CA group by phosphorylation.
* PIK3CA group activates Phosphatidylinositol-3,4,5-trisphosphate.
* Phosphatidylinositol-3,4,5-trisphosphate activates PDPK1.
* PDPK1 activates AKT1/AKT3/AKT2 by phosphorylation.
* AKT1/AKT3/AKT2 activates NOS3 by phosphorylation.
* AKT1/AKT3/AKT2 inhibits GSK3B and FOXO1 by phosphorylation.
* NOS3 activates Nitric oxide.
* GYS2/GYS1 glycosylates OGT.
* GYS2/GYS1 activates (Gal)3 (GlcNAc)4 (Man)3.
* OGT inhibits IRS1, PIK3CA group, PDPK1 and AKT1/AKT3/AKT2 by glycosylation.
* OGT glycosylates NOS3, GSK3B, NR1H3/NR1H2 and MLXIP/MLXIPL/MLX.
* PTEN inhibits Phosphatidylinositol-3,4,5-trisphosphate by dephosphorylation.
* OGA indirectly inhibits OGT.
* IL6 indirectly activates STAT3.
* STAT3 induces expression of SOCS3.
* SOCS3 indirectly inhibits IRS1.
* Nitric oxide inhibits IRS1.
* TNF activates TNFRSF1A.
* TNFRSF1A indirectly activates MAPK10/MAPK9/MAPK8 and IKBKB.
* IKBKB phosphorylates NFKBIA.
* IKBKB inhibits IRS1 by phosphorylation.
* NFKBIA dissociates from NFKB1/RELA.
* NFKB1/RELA indirectly activates NOS3.
* NFKB1/RELA induces expression of IL6 and TNF.
* NOS3 indirectly activates Nitric oxide.
* MAPK10/MAPK9/MAPK8 inhibits IRS1 by phosphorylation.
* SOCS3 acts indirectly on SREBF1.
* SOCS3 inhibits IRS1 and IRS2.
* SREBF1 indirectly inhibits IRS2.
* IKBKB inhibits IRS2 by phosphorylation.
* OGT glycosylates CRTC2 and FOXO1.
* CRTC2 activates CREB1 group (CREB1, CREB3L4, CREB3L1, CREB3L2, CREB3, CREB3L3, CREB5).
* CREB1 group indirectly activates PPARGC1A.
* PPARGC1A activates OGT.

Genes
* 102881117: insulin [K04526]
* RPS6KA3 (102881119): ribosomal protein S6 kinase alpha-3 isoform X1 [K04373; EC 2.7.11.1]
* RPS6KA2 (102880166): ribosomal protein S6 kinase alpha-2 isoform X1 [K04373; EC 2.7.11.1]
* RPS6KA6 (102882958): ribosomal protein S6 kinase alpha-6 [K04373; EC 2.7.11.1]
* RPS6KA1 (102890775): ribosomal protein S6 kinase alpha-1 isoform X1 [K04373; EC 2.7.11.1]
* PPP1CA (102892254): serine/threonine-protein phosphatase PP1-alpha catalytic subunit [K06269; EC 3.1.3.16]
* PPP1CB (102881448): serine/threonine-protein phosphatase PP1-beta catalytic subunit [K06269; EC 3.1.3.16]
* PPP1CC (102887827): serine/threonine-protein phosphatase PP1-gamma catalytic subunit [K06269; EC 3.1.3.16]
* PPP1R3C (102897087): protein phosphatase 1 regulatory subunit 3C isoform X1 [K07189]
* PPP1R3D (102891010): LOW QUALITY PROTEIN: protein phosphatase 1 regulatory subunit 3D [K07189]
* PPP1R3A (102891839): protein phosphatase 1 regulatory subunit 3A [K07189]
* PPP1R3B (102890505): protein phosphatase 1 regulatory subunit 3B isoform X1 [K07189]
* PPP1R3E (102882220): protein phosphatase 1 regulatory subunit 3E [K07189]
* INSR (102879346): insulin receptor [K04527; EC 2.7.10.1]
* IRS1 (102891583): insulin receptor substrate 1 [K16172]
* PTPN1 (102896636): tyrosine-protein phosphatase non-receptor type 1 isoform X1 [K05696; EC 3.1.3.48]
* PTPN11 (102889219): LOW QUALITY PROTEIN: tyrosine-protein phosphatase non-receptor type 11 [K07293; EC 3.1.3.48]
* 102887205: tyrosine-protein phosphatase non-receptor type 11 [K07293; EC 3.1.3.48]
* PTPRF (102882304): receptor-type tyrosine-protein phosphatase F isoform X2 [K05695; EC 3.1.3.48]
* PIK3CA (102889227): phosphatidylinositol 4,5-bisphosphate 3-kinase catalytic subunit alpha isoform [K00922; EC 2.7.1.153]
* PIK3CB (102880320): phosphatidylinositol 4,5-bisphosphate 3-kinase catalytic subunit beta isoform [K00922; EC 2.7.1.153]
* PIK3CD (102889576): LOW QUALITY PROTEIN: phosphatidylinositol 4,5-bisphosphate 3-kinase catalytic subunit delta isoform [K00922; EC 2.7.1.153]
* PIK3R1 (102879163): phosphatidylinositol 3-kinase regulatory subunit alpha isoform X1 [K02649]
* 102891637: phosphoinositide-3-kinase regulatory subunit alpha/beta/delta [K02649]
* PIK3R2 (102879453): phosphatidylinositol 3-kinase regulatory subunit beta [K02649]
* AKT1 (102885144): RAC-alpha serine/threonine-protein kinase isoform X1 [K04456; EC 2.7.11.1]
* AKT3 (102879337): RAC-gamma serine/threonine-protein kinase isoform X1 [K04456; EC 2.7.11.1]
* AKT2 (102898305): LOW QUALITY PROTEIN: RAC-beta serine/threonine-protein kinase [K04456; EC 2.7.11.1]
* MTOR (102885092): serine/threonine-protein kinase mTOR [K07203; EC 2.7.11.1]
* RPS6KB2 (102891214): ribosomal protein S6 kinase beta-2 isoform X1 [K04688; EC 2.7.11.1]
* RPS6KB1 (102889369): ribosomal protein S6 kinase beta-1 isoform X1 [K04688; EC 2.7.11.1]
* PRKCB (102880663): protein kinase C beta type [K19662; EC 2.7.11.13]
* IL6 (102895746): interleukin-6 [K05405]
* STAT3 (102884374): LOW QUALITY PROTEIN: signal transducer and activator of transcription 3 [K04692]
* SOCS3 (102887834): suppressor of cytokine signaling 3 [K04696]
* GSK3B (102882441): glycogen synthase kinase-3 beta isoform X4 [K03083; EC 2.7.11.26]
* GYS2 (102890809): glycogen [starch] synthase, liver isoform X1 [K00693; EC 2.4.1.11]
* GYS1 (102884634): glycogen [starch] synthase, muscle [K00693; EC 2.4.1.11]
* TNF (102887632): tumor necrosis factor [K03156]
* TNFRSF1A (102885752): tumor necrosis factor receptor superfamily member 1A [K03158]
* MAPK10 (102885064): mitogen-activated protein kinase 10 isoform X5 [K04440; EC 2.7.11.24]
* MAPK9 (102890689): mitogen-activated protein kinase 9 isoform X1 [K04440; EC 2.7.11.24]
* MAPK8 (102892777): mitogen-activated protein kinase 8 isoform X1 [K04440; EC 2.7.11.24]
* IKBKB (102893261): inhibitor of nuclear factor kappa-B kinase subunit beta isoform X1 [K07209; EC 2.7.11.10]
* NFKBIA (102891056): NF-kappa-B inhibitor alpha [K04734]
* NFKB1 (102880692): nuclear factor NF-kappa-B p105 subunit isoform X1 [K02580]
* RELA (102878395): transcription factor p65 [K04735]
* NOS3 (102879945): nitric oxide synthase, endothelial isoform X1 [K13242; EC 1.14.13.39]
* PRKCZ (102892135): protein kinase C zeta type [K18952; EC 2.7.11.13]
* TBC1D4 (102898844): TBC1 domain family member 4 isoform X1 [K17902]
* SLC2A4 (102881931): solute carrier family 2, facilitated glucose transporter member 4 isoform X1 [K07191]
* PRKAA2 (102884524): 5'-AMP-activated protein kinase catalytic subunit alpha-2 [K07198; EC 2.7.11.31]
* PRKAA1 (102886520): 5'-AMP-activated protein kinase catalytic subunit alpha-1 isoform X1 [K07198; EC 2.7.11.31]
* PRKAB1 (102886980): 5'-AMP-activated protein kinase subunit beta-1 [K07199]
* PRKAB2 (102887949): 5'-AMP-activated protein kinase subunit beta-2 [K07199]
* PRKAG2 (102898038): 5'-AMP-activated protein kinase subunit gamma-2 [K07200]
* PRKAG3 (102882613): 5'-AMP-activated protein kinase subunit gamma-3 isoform X3 [K07200]
* PRKAG1 (102887347): 5'-AMP-activated protein kinase subunit gamma-1 isoform X2 [K07200]
* ACACB (102887451): acetyl-CoA carboxylase 2 [K01946; EC 6.4.1.2, 6.3.4.14, 2.1.3.15]
* CPT1B (102879520): carnitine O-palmitoyltransferase 1, muscle isoform isoform X2 [K19523; EC 2.3.1.21]
* AGT (102892951): angiotensinogen [K09821]
* SLC27A4 (102886595): long-chain fatty acid transport protein 4 [K08745; EC 6.2.1.-]
* SLC27A1 (102896644): long-chain fatty acid transport protein 1 [K08745; EC 6.2.1.-]
* SLC27A2 (102886687): very long-chain acyl-CoA synthetase isoform X1 [K08746; EC 6.2.1.-, 6.2.1.3]
* SLC27A5 (102890200): bile acyl-CoA synthetase [K08748; EC 6.2.1.7]
* SLC27A6 (102882149): LOW QUALITY PROTEIN: long-chain fatty acid transport protein 6 [K08749]
* CD36 (102885145): platelet glycoprotein 4 [K06259]
* PRKCQ (102892408): protein kinase C theta type [K18052; EC 2.7.11.13]
* PRKCD (102888600): protein kinase C delta type [K06068; EC 2.7.11.13]
* PTPA (102892781): serine/threonine-protein phosphatase 2A activator [K17605]
* SREBF1 (102882131): sterol regulatory element-binding protein 1 isoform X1 [K07197]
* IRS2 (102898575): insulin receptor substrate 2 isoform X1 [K07187]
* TRIB3 (102884619): tribbles homolog 3 [K19518]
* PYGL (102887527): glycogen phosphorylase, liver form [K00688; EC 2.4.1.1]
* PYGM (102897270): glycogen phosphorylase, muscle form isoform X2 [K00688; EC 2.4.1.1]
* PYGB (102878850): glycogen phosphorylase, brain form isoform X1 [K00688; EC 2.4.1.1]
* FOXO1 (102892244): forkhead box protein O1 [K07201]
* PCK1 (102888528): phosphoenolpyruvate carboxykinase, cytosolic [GTP] [K01596; EC 4.1.1.32]
* PCK2 (102897596): phosphoenolpyruvate carboxykinase [GTP], mitochondrial isoform X1 [K01596; EC 4.1.1.32]
* G6PC3 (102887492): glucose-6-phosphatase 3 isoform X1 [K01084; EC 3.1.3.9]
* G6PC2 (102896886): glucose-6-phosphatase 2 isoform X1 [K01084; EC 3.1.3.9]
* G6PC1 (102898137): glucose-6-phosphatase isoform X1 [K01084; EC 3.1.3.9]
* SLC2A2 (102883555): solute carrier family 2, facilitated glucose transporter member 2 isoform X1 [K07593]
* NR1H3 (102879732): oxysterols receptor LXR-alpha [K08536]
* NR1H2 (102896653): LOW QUALITY PROTEIN: oxysterols receptor LXR-beta [K08535]
* PPARGC1B (102885807): peroxisome proliferator-activated receptor gamma coactivator 1-beta isoform X1 [K17962]
* MLXIP (102877888): MLX-interacting protein [K09113]
* MLXIPL (102892282): LOW QUALITY PROTEIN: carbohydrate-responsive element-binding protein [K09113]
* MLX (102881428): max-like protein X isoform X1 [K09113]
* CPT1A (102886073): carnitine O-palmitoyltransferase 1, liver isoform [K08765; EC 2.3.1.21]
* PRKCE (102894641): protein kinase C epsilon type [K18050; EC 2.7.11.13]
* PPARGC1A (102879270): peroxisome proliferator-activated receptor gamma coactivator 1-alpha isoform X1 [K07202]
* PPARA (102878006): peroxisome proliferator-activated receptor alpha [K07294]
* PDPK1 (102896950): 3-phosphoinositide-dependent protein kinase 1 [K06276; EC 2.7.11.1]
* PTEN (102881949): phosphatidylinositol 3,4,5-trisphosphate 3-phosphatase and dual-specificity protein phosphatase PTEN isoform X1 [K01110; EC 3.1.3.16, 3.1.3.48, 3.1.3.67]
* OGA (102892734): protein O-GlcNAcase [K15719; EC 3.2.1.169, 2.3.1.48]
* OGT (102890872): UDP-N-acetylglucosamine--peptide N-acetylglucosaminyltransferase 110 kDa subunit isoform X1 [K09667; EC 2.4.1.255]
* SLC2A1 (102885620): solute carrier family 2, facilitated glucose transporter member 1 [K07299]
* GFPT1 (102888488): glutamine--fructose-6-phosphate aminotransferase [isomerizing] 1 [K00820; EC 2.6.1.16]
* GFPT2 (102890448): glutamine--fructose-6-phosphate aminotransferase [isomerizing] 2 [K00820; EC 2.6.1.16]
* CRTC2 (102879203): CREB-regulated transcription coactivator 2 isoform X1 [K16333]
* CREB1 (102888198): cyclic AMP-responsive element-binding protein 1 isoform X1 [K05870]
* CREB3L4 (102878515): cyclic AMP-responsive element-binding protein 3-like protein 4 [K09048]
* CREB3L1 (102894633): cyclic AMP-responsive element-binding protein 3-like protein 1 isoform X1 [K09048]
* CREB3L2 (102882888): cyclic AMP-responsive element-binding protein 3-like protein 2 isoform X1 [K09048]
* CREB3 (102886510): cyclic AMP-responsive element-binding protein 3 isoform X1 [K09048]
* CREB3L3 (102879289): cyclic AMP-responsive element-binding protein 3-like protein 3 [K09048]
* CREB5 (102884583): cyclic AMP-responsive element-binding protein 5 isoform X1 [K09047]

Compounds on the reference map, across all species
Pyruvate; Acetyl-CoA; D-Glucose; UDP-N-acetyl-alpha-D-glucosamine; Malonyl-CoA; D-Fructose 6-phosphate; D-Glucose 6-phosphate; D-Fructose; Fatty acid; Diacylglycerol; N-Acylsphingosine; D-Glucosamine 6-phosphate; Starch; Triacylglycerol; Nitric oxide; O-Acetylcarnitine; Long-chain acyl-CoA; Phosphatidylinositol-3,4,5-trisphosphate; alpha-D-Glucosamine 1-phosphate; (Gal)3 (GlcNAc)4 (Man)3

Related pathways
* Glycolysis / Gluconeogenesis; Fatty acid biosynthesis; Other types of O-glycan biosynthesis; Amino sugar and nucleotide sugar metabolism; mTOR signaling pathway; PI3K-Akt signaling pathway; TNF signaling pathway; Insulin signaling pathway
